Organism: Pararhodospirillum photometricum DSM 122, genome GCF_000284415.1 (Alphaproteobacteria); 5 of 13 orthologous groups of one pathway present.

- PanB, Ketopantoate hydroxymethyltransferase (COG0413; EC 2.1.2.11): RSPPHO_RS06790 (WP_041794680.1, 276 aa)
  (6R)-5,10-methylene-5,6,7,8-tetrahydrofolate + 3-methyl-2-oxobutanoate + H2O = 2-dehydropantoate + (6S)-5,6,7,8-tetrahydrofolate
- PanC, Pantothenate synthetase (pantoate--beta-alanine ligase, AMP-forming) (COG0414; EC 6.3.2.1): RSPPHO_RS06795 (WP_014414527.1, 296 aa)
  (R)-pantoate + beta-alanine + ATP = (R)-pantothenate + AMP + diphosphate + H(+)
- CoaBC, Phosphopantothenoylcysteine synthetase (COG0452; EC 4.1.1.36;EC 6.3.2.5): RSPPHO_RS07310 (WP_041794716.1, 417 aa)
  N-[(R)-4-phosphopantothenoyl]-L-cysteine + H(+) = (R)-4'-phosphopantetheine + CO2; (R)-4'-phosphopantothenate + L-cysteine + CTP = N-[(R)-4-phosphopantothenoyl]-L-cysteine + CMP + diphosphate + H(+)
- CoaD, Phosphopantetheine adenylyltransferase (COG0669; EC 2.7.7.3): RSPPHO_RS12935 (WP_014415661.1, 177 aa)
  (R)-4'-phosphopantetheine + ATP + H(+) = 3'-dephospho-CoA + diphosphate
- CoaE, Dephospho-CoA kinase (COG0237; EC 2.7.1.24): RSPPHO_RS05060 (WP_051013692.1, 227 aa)
  3'-dephospho-CoA + ATP = ADP + CoA + H(+)
Not found in this genome: PanE (COG1893), PanD (COG0853), GadA (COG0076), aPPS (COG1701), CoaA (COG1072), PanK (COG5146), PoK (COG1829), CAB4 (COG1019)

Pathway or system: Pantothenate/CoA biosynthesis.
